EMBL GEMs Pseudomonas formosensis JCM 18415: Aromatic Compounds Degradation, Toluene Pathway
Organism: Pseudomonas formosensis JCM 18415
24 reactions and 10 genes.
The model file names no subsystems; reactions are grouped by the subsystem or pathway that their identifiers have in BiGG, VMH, KEGG or MetaCyc, so a group may be only a fragment of its pathway.

1. Catechol 2 3 dioxygenase (CAT23DOX), EC 1.13.11.2
   O2 + Catechol -> 2-Hydroxymuconate semialdehyde  (cytosol)
   Genes: WP_090536277.1

2. 2 Hydroxymuconate semialdehyde (HMSD), EC 1.2.1.85
   H2O + NAD+ + 2-Hydroxymuconate semialdehyde -> 3 H+ + NADH + 2-Hydroxymuconate  (cytosol)
   Genes: WP_090536279.1

3. 4 oxalocrotonate tautomerase (4OT), EC 5.3.2.6
   2-Hydroxymuconate <-> 4-oxalocrotonate  (cytosol)
   Genes: WP_080049218.1

4. 4 oxalocrotonate decarboxylase (4OD)
   H+ + 4-oxalocrotonate -> CO2 + 2-Oxopent-4-enoate  (cytosol)

5. 2 hydroxymuconic semi aldehyde (HMSH), EC 3.7.1.9
   H2O + 2-Hydroxymuconate semialdehyde -> Formate + 2 H+ + 2-Oxopent-4-enoate  (cytosol)
   Genes: WP_090536281.1

6. Toluene monooxygenase  pWW0 (MXMO), EC 1.14.13.-
   H+ + NADH + O2 + M-Xylene -> H2O + NAD+ + 3-methylbenzyl alcohol  (cytosol)

7. Benzyl alcohol dehydrogenase (3MBZALDH), EC 1.1.1.90
   NAD+ + 3-methylbenzyl alcohol -> H+ + NADH + 3-Methylbenzaldehyde  (cytosol)
   Genes: WP_090536564.1

8. Benzaldehyde dehydrogenase (3MBZDH), EC 1.2.1.28, 1.2.1.3, 1.2.1.7
   H2O + NAD+ + 3-Methylbenzaldehyde -> 2 H+ + NADH + M-toluate  (cytosol)

9. Benzoate 1 2 dioxygenase (MTOLDOX), EC 1.14.12.-
   H+ + NADH + O2 + M-toluate -> NAD+ + 1,2-Dihydroxy-3-methylcyclohexa-3,5-dienecarboxylate  (cytosol)
   Genes: WP_090538773.1 and WP_090538774.1

10. 1 2 dihydrodihydroxybenzoate dehydrogenase (DH3MCHCDH), EC 1.3.1.-
   NAD+ + 1,2-Dihydroxy-3-methylcyclohexa-3,5-dienecarboxylate -> CO2 + NADH + 3-Methylcatechol  (cytosol)
   Genes: WP_090538772.1

11. Catechol 2 3 dioxygenase  m xylene (3MCAT23DOX), EC 1.13.11.2
   O2 + 3-Methylcatechol -> H+ + 2-Hydroxy-6-keto-2,4-heptadienoate  (cytosol)
   Genes: WP_090536277.1

12. 2 hydroxymuconic semi aldehyde  m xylene (HMSH3), EC 3.7.1.-
   H2O + 2-Hydroxy-6-keto-2,4-heptadienoate -> Acetate + H+ + 2-Oxopent-4-enoate  (cytosol)
   Genes: WP_090536281.1

13. Toluene monooxygenase  pWW0 (PXMO), EC 1.14.13.-
   H+ + NADH + O2 + P-methyltoluene -> H2O + NAD+ + 4-methylbenzyl alcohol  (cytosol)

14. Benzyl alcohol dehydrogenase (4MBZALDH), EC 1.1.1.90
   NAD+ + 4-methylbenzyl alcohol -> H+ + NADH + P-methylbenzaldehyde  (cytosol)
   Genes: WP_090536564.1

15. Benzaldehyde dehydrogenase (4MBZDH), EC 1.2.1.28, 1.2.1.3, 1.2.1.7
   H2O + NAD+ + P-methylbenzaldehyde -> 2 H+ + NADH + P-toluate  (cytosol)

16. Benzoate 1 2 dioxygenase (PTOLDOX), EC 1.14.12.-
   H+ + NADH + O2 + P-toluate -> NAD+ + Cis-1,2-Dihydroxy-4-methylcyclohexa-3,5-diene-1-carboxylate  (cytosol)
   Genes: WP_090538773.1 and WP_090538774.1

17. 1 2 dihydrodihydroxybenzoate dehydrogenase (DH4MCHCDH), EC 1.3.1.67
   NAD+ + Cis-1,2-Dihydroxy-4-methylcyclohexa-3,5-diene-1-carboxylate -> CO2 + NADH + 4-Methylcatechol  (cytosol)
   Genes: WP_090538772.1

18. Catechol 2 3 dioxygenase (4MCAT23DOX), EC 1.13.11.2
   O2 + 4-Methylcatechol -> H+ + 2-Hydroxy-5-methyl-cis,cis-muconic semialdehyde  (cytosol)
   Genes: WP_090536277.1

19. 2 Hydroxymuconate semialdehyde (HMSD2), EC 1.2.1.85
   H2O + NAD+ + 2-Hydroxy-5-methyl-cis,cis-muconic semialdehyde -> 2 H+ + NADH + 2-Hydroxy-5-methyl-cis,cis-muconate  (cytosol)
   Genes: WP_090536279.1

20. 4 oxalocrotonate tautomerase  pXylene (4OT2), EC 5.3.2.6
   2-Hydroxy-5-methyl-cis,cis-muconate <-> 2-oxo-5-methyl-cis-muconate  (cytosol)
   Genes: WP_080049218.1

21. 4 oxalocrotonate decarboxylase p xylene (4OD2), EC 4.1.1.77
   H+ + 2-oxo-5-methyl-cis-muconate -> CO2 + 2-Hydroxy-cis-hex-2,4-dienoate  (cytosol)

22. 2 oxopent 4 enoate hydratase p xylene (OP4ENH2), EC 4.2.1.132
   H2O + 2-Hydroxy-cis-hex-2,4-dienoate -> 4-Hydroxy-2-oxohexanoic acid  (cytosol)
   Genes: WP_090536282.1

23. 4-hydroxy-2-oxopentanoate aldolase(p-xylene) (HOPNTAL2), EC 4.1.3.43
   4-Hydroxy-2-oxohexanoic acid -> Propanal + Pyruvate  (cytosol)
   Genes: WP_090536286.1

24. 2 hydroxymuconic semi aldehyde  p xylene (HMSH2), EC 3.7.1.9
   H2O + 2-Hydroxy-5-methyl-cis,cis-muconic semialdehyde -> Formate + H+ + 2-Hydroxy-cis-hex-2,4-dienoate  (cytosol)
   Genes: WP_090536281.1